Translation factors in Brevefilum fermentans

Genome GCF_900184705.1 (Chloroflexota); 12 of 21 orthologous groups present.

- TufA, Translation elongation factor EF-Tu, a GTPase (COG0050): CFX1CAM_RS09785 (WP_087862848.1, 400 aa)
- Pth, Peptidyl-tRNA hydrolase (COG0193; EC 3.1.1.29): CFX1CAM_RS03170 (WP_087861620.1, 204 aa)
  an N-acyl-L-alpha-aminoacyl-tRNA + H2O = an N-acyl-L-amino acid + a tRNA + H(+)
- PrfA, Protein chain release factor RF1 (COG0216): CFX1CAM_RS08730 (WP_087862652.1, 353 aa)
- Efp, Translation elongation factor P (EF-P)/translation initiation factor 5A (eIF-5A) (COG0231): CFX1CAM_RS05325 (WP_087862020.1, 185 aa)
- Tsf, Translation elongation factor EF-Ts (COG0264): CFX1CAM_RS00135 (WP_087861053.1, 211 aa)
- InfC, Translation initiation factor IF-3 (COG0290): CFX1CAM_RS03370 (WP_269457045.1, 163 aa)
- InfA, Translation initiation factor IF-1 (COG0361): CFX1CAM_RS03095 (WP_087861606.1, 82 aa)
- FusA, Translation elongation factor EF-G, a GTPase (COG0480): CFX1CAM_RS02570 (WP_087861511.1, 691 aa), CFX1CAM_RS11185 (WP_087863182.1, 690 aa)
- InfB, Translation initiation factor IF-2, a GTPase (COG0532): CFX1CAM_RS03570 (WP_231941004.1, 590 aa)
- PrfB, Protein chain release factor PrfB (COG1186): CFX1CAM_RS06825 (WP_157891771.1, 361 aa)
- eRF1, Peptide chain release factor 1 (eRF1) (COG1503): CFX1CAM_RS01630 (WP_087861334.1, 365 aa), CFX1CAM_RS08015 (WP_087862523.1, 361 aa)
- SelB, Selenocysteine-specific translation elongation factor SelB (COG3276): CFX1CAM_RS01690 (WP_197687147.1, 628 aa)
Not found in this genome: SUI1 (COG0023), SUI2 (COG1093), GCD2 (COG1184), GCD7 (COG1601), TIF6 (COG1976), EFB1 (COG2092), PrfC (COG4108), TEF1 (COG5256), GCD11 (COG5257)
